One subsystem of phaeogem Hapterophycus canaliculatus MALE, a genome-scale metabolic model of Hapterophycus canaliculatus: 3 reactions and 39 genes.

- α-D-galactopyranose + ATP <=> H+ + α-D-galactose 1-phosphate + ADP in the cytosol. ATP:D-galactose 1-phosphotransferase, encoded by (H_canaliculatus_M_contigs18334_2_1 and H_canaliculatus_M_contigs5634_1_1 and H_canaliculatus_M_contigs958_1_1 and H_canaliculatus_M_contigs223_2_1 and H_canaliculatus_M_contigs12381_1_2 and H_canaliculatus_M_contigs56960_1_1) or (H_canaliculatus_M_contigs1938_1_1) or (H_canaliculatus_M_contigs22721_1_1) or (H_canaliculatus_M_contigs1813_1_1) or (H_canaliculatus_M_contigs12381_1_2) or (H_canaliculatus_M_contigs2078_2_1 and H_canaliculatus_M_contigs27694_1_1) or (H_canaliculatus_M_contigs8466_3_1) or (H_canaliculatus_M_contigs18334_2_1 and H_canaliculatus_M_contigs5634_1_1 and H_canaliculatus_M_contigs958_1_1 and H_canaliculatus_M_contigs223_2_1 and H_canaliculatus_M_contigs56960_1_1) or (H_canaliculatus_M_contigs69049_1_1) or (H_canaliculatus_M_contigs4508_2_1) or (H_canaliculatus_M_contigs19420_1_1) or (H_canaliculatus_M_contigs2078_2_1 and H_canaliculatus_M_contigs3808_1_1 and H_canaliculatus_M_contigs24669_1_1 and H_canaliculatus_M_contigs27694_1_1) or (H_canaliculatus_M_contigs24565_1_2) or (H_canaliculatus_M_contigs958_1_1) or (H_canaliculatus_M_contigs24565_1_2 and H_canaliculatus_M_contigs8466_3_1) or (H_canaliculatus_M_contigs223_2_1 and H_canaliculatus_M_contigs56960_1_1 and H_canaliculatus_M_contigs5634_1_1) or (H_canaliculatus_M_contigs22721_1_1 and H_canaliculatus_M_contigs24565_1_2 and H_canaliculatus_M_contigs4508_2_1 and H_canaliculatus_M_contigs8466_3_1).
- H+ + α-D-galactose 1-phosphate + UTP <=> UDP-α-D-galactose + diphosphate in the cytosol. UTP:alpha-D-hexose-1-phosphate uridylyltransferase, encoded by (H_canaliculatus_M_contigs2947_1_1) or (H_canaliculatus_M_contigs30611_1_1) or (H_canaliculatus_M_contigs24565_1_2 and H_canaliculatus_M_contigs8466_3_1) or (H_canaliculatus_M_contigs39162_1_1) or (H_canaliculatus_M_contigs10849_1_1) or (H_canaliculatus_M_contigs10440_1_1) or (H_canaliculatus_M_contigs63457_1_1) or (H_canaliculatus_M_contigs71033_1_1) or (H_canaliculatus_M_contigs12409_1_1) or (H_canaliculatus_M_contigs53455_1_1) or (H_canaliculatus_M_contigs5104_1_1) or (H_canaliculatus_M_contigs39162_1_1 and H_canaliculatus_M_contigs53455_1_1 and H_canaliculatus_M_contigs12409_1_1 and H_canaliculatus_M_contigs40677_1_1) or (H_canaliculatus_M_contigs63457_1_1 and H_canaliculatus_M_contigs30611_1_1 and H_canaliculatus_M_contigs10849_1_1) or (H_canaliculatus_M_contigs8466_3_1) or (H_canaliculatus_M_contigs2947_1_1 and H_canaliculatus_M_contigs71033_1_1) or (H_canaliculatus_M_contigs53455_1_1 and H_canaliculatus_M_contigs40677_1_1) or (H_canaliculatus_M_contigs30611_1_1 and H_canaliculatus_M_contigs10849_1_1) or (H_canaliculatus_M_contigs40677_1_1) or (H_canaliculatus_M_contigs17651_1_1).
- UDP-α-D-glucose <=> UDP-α-D-galactose in the cytosol. UDPglucose 4-epimerase, encoded by (H_canaliculatus_M_contigs5901_1_1) or (H_canaliculatus_M_contigs41642_1_1) or (H_canaliculatus_M_contigs50938_1_1) or (H_canaliculatus_M_contigs33905_1_1) or (H_canaliculatus_M_contigs18992_1_1 and H_canaliculatus_M_contigs33905_1_1) or (H_canaliculatus_M_contigs50938_1_1 and H_canaliculatus_M_contigs41642_1_1) or (H_canaliculatus_M_contigs50754_1_1) or (H_canaliculatus_M_contigs63075_1_1) or (H_canaliculatus_M_contigs16946_1_1) or (H_canaliculatus_M_contigs76914_1_1).

Subsystem: D-galactose detoxification